Monoterpene biosynthesis

Organism: Selaginella moellendorffii
Source: Plant Reactome R-SMO-1119274; GO: monoterpene biosynthetic process (GO:0043693)

Inferred computationally, by protein orthology, from the curated rice pathway; names of forms and residue numbers follow that pathway's proteins.

Part of: Secondary metabolism

Steps:

Step 1: (-)-(4S)-limonene synthase (plastid)
GPP → (-)-limonene + PPi
Takes place in: plastid stroma
Catalysed by: Homologues of exostosin family protein (LOC_OS01G01780.1), (4S)-limonene synthase activity (EC 4.2.3.16)
Where:
  GPP = geranyl diphosphate
  (-)-limonene = (4S)-limonene
  Homologues of exostosin family protein (LOC_OS01G01780.1) = any of GT47C3-2, GT47C2-1, GT47C2-2, GT47C3-1

Participating genes (4): GT47C2-1, GT47C2-2, GT47C3-1, GT47C3-2